CARD14: predicted functional interactions
Reactome functional interaction network. Organism: Homo sapiens.

CARD14 has a predicted functional interaction (classifier score) with BCL10 (0.92).